Organism: Photobacterium lipolyticum. Proteins placed by automatic annotation (unreviewed entries).

Sub-pathway: KDO(2)-lipid A from CMP-3-deoxy-D-manno-octulosonate and lipid IV(A)
Step 3 of 4: Kdo2-lipid IVA acyltransferase (EC 2.3.1.241). Genes: lpxL (C9I89_13575, A0A2T3MWK8), lpxL (C9I89_05945, A0A2T3N1F6)
  an alpha-Kdo-(2->4)-alpha-Kdo-(2->6)-lipid IVA + a fatty acyl-[ACP] = an alpha-Kdo-(2->4)-alpha-Kdo-(2->6)-(acyl)-lipid IVA + holo-[ACP] [RHEA:69396]
Step 4 of 4: acyl-Kdo2-lipid IVA acyltransferase (EC 2.3.1.243). Genes: msbB (C9I89_11440, A0A2T3MY77)
  an alpha-Kdo-(2->4)-alpha-Kdo-(2->6)-(acyl)-lipid IVA + a fatty acyl-[ACP] = an alpha-Kdo-(2->4)-alpha-Kdo-(2->6)-lipid A + holo-[ACP] [RHEA:69400]

Not placed at a step:
Other members. Genes: acpP (C9I89_20305, A0A2T3MSR2)

Pathway: KDO(2)-lipid A biosynthesis (glycolipid biosynthesis) in Photobacterium lipolyticum.
